Organism: Encephalitozoon intestinalis ATCC 50506. Proteins placed by automatic annotation (unreviewed entries).

Member: ribonucleoside-diphosphate reductase (EC 1.17.4.1). Genes: Eint_100860 (E0S9M7)
  a 2'-deoxyribonucleoside 5'-diphosphate + [thioredoxin]-disulfide + H2O = a ribonucleoside 5'-diphosphate + [thioredoxin]-dithiol [RHEA:23252]

Pathway: DNA replication (genetic information processing) in Encephalitozoon intestinalis ATCC 50506.
